Organism: Setaria italica

Inferred computationally, by protein orthology, from the curated rice pathway; names of forms and residue numbers follow that pathway's proteins.

Steps (the source gives no order; links and order are inferred where one step's product is used by another):

1. (1->4)-beta-D-glucan + UDP-xyl -> GXGG xyloglucan + UDP
Inputs: (1->4)-beta-D-glucan + UDP-Xyl
Outputs: GXGG xyloglucan + UDP
Location: Golgi lumen
Where:
  UDP-Xyl = UDP-alpha-D-xylose(2-)
  GXGG xyloglucan = GXGG xylogulcan
Followed by: step 2

2. UDP-xyl + GXGG xyloglucan -> XXXG xyloglucan + UDP
Inputs: 2 UDP-Xyl + GXGG xyloglucan
Outputs: XXXG xyloglucan + 2 H+ + 2 UDP
Location: Golgi lumen
Catalysed by: Xyloglucan Xylosyl transferase, xyloglucan 6-xylosyltransferase activity (EC 2.4.2.39)
Where:
  XXXG xyloglucan = XXXG xylogulcan
  Xyloglucan Xylosyl transferase = any of Homologues of Xyloglucan Xylosyl transferase (LOC_Os11g34390), Homologues of Xyloglucan Xylosyl transferase (LOC_Os12g05380), LOC101775721, LOC101773530, Homologues of Xyloglucan xylosyl transferase (LOC_Os03g19330)
  Homologues of Xyloglucan Xylosyl transferase (LOC_Os11g34390) = any of LOC101767423, LOC101768642, SETIT_026397mg, LOC101767021
  Homologues of Xyloglucan Xylosyl transferase (LOC_Os12g05380) = any of LOC101777394, LOC101784948
  Homologues of Xyloglucan xylosyl transferase (LOC_Os03g19330) = any of LOC101773944, LOC101774339
Followed by: step 3

3. XXXG xyloglucan + UDP-Gal -> XXLG xyloglucan + UDP
Inputs: XXXG xyloglucan + UDP-Gal
Outputs: XXLG xyloglucan + UDP
Location: Golgi lumen
Catalysed by: LOC101758539, hexosyltransferase activity (EC 2.4.1)
Where:
  UDP-Gal = UDP-alpha-D-galactose(2-)
  XXLG xyloglucan = XXLG xylogulcan

4. XLLG xyloglucan + GDP-fuc -> XLFG xyloglucan + GDP
Inputs: XLLG xyloglucan + GDP-Fuc
Outputs: XLFG xyloglucan + GDP + H+
Location: Golgi lumen
Catalysed by: alpha-1,2-fucosyltransferase, 3-galactosyl-N-acetylglucosaminide 4-alpha-L-fucosyltransferase activity (EC 2.4.1.65)
Where:
  XLLG xyloglucan = XLLG xylogulcan
  GDP-Fuc = GDP-beta-L-fucose(2-)
  XLFG xyloglucan = XLFG xylogulcan
  alpha-1,2-fucosyltransferase = any of LOC101774772, LOC101775181, LOC101758539, LOC101774460, LOC101767463, Homologues of alpha-1,2-fucosyltransferase (LOC_Os08g24750), LOC101768349
  Homologues of alpha-1,2-fucosyltransferase (LOC_Os08g24750) = any of LOC101758844, LOC101771821

Members (18): LOC101758539, LOC101758844, LOC101767021, LOC101767423, LOC101767463, LOC101768349, LOC101768642, LOC101771821, LOC101773530, LOC101773944, LOC101774339, LOC101774460, LOC101774772, LOC101775181, LOC101775721, LOC101777394, LOC101784948, SETIT_026397mg

Pathway: Xyloglucan biosynthesis
Plant Reactome R-SIT-5655101; GO: xyloglucan biosynthetic process (GO:0009969)

Parent pathway: Carbohydrate metabolism